biotin biosynthesis I in Lelliottia amnigena
Subsystem of Lelliottia_amnigena_S20_bc20_testmultiplegenomes (TheMEMOLab/SalmonMicrobialGenomeAtlas_SMGA), a genome-scale metabolic model of Lelliottia amnigena. It holds 8 reactions and 8 genes.
The model file names no subsystems; reactions are grouped by the subsystem or pathway that their identifiers have in BiGG, VMH, KEGG or MetaCyc, so a group may be only a fragment of its pathway.

- 2 S-Adenosyl-L-methionine + L-Cysteine + Dethiobiotin -> 2 L-Methionine + L-Alanine + Biotin + 2 5'-Deoxyadenosine in the cytosol. biotin synthase (EC 2.8.1.6), encoded by Lelliottia_amnigena_S20_bc20__testmultiplegenomes.RAST.CDS.7945 or Lelliottia_amnigena_S20_bc20__testmultiplegenomes.RAST.CDS.7946.
- Malonyl-[acyl-carrier protein] + Malonyl-acp-methyl-ester <-> CO2 + ACP + 3-Ketoglutaryl-ACP-methyl-ester in the cytosol. 3 oxo glutaryl acp methyl ester synthase, encoded by Lelliottia_amnigena_S20_bc20__testmultiplegenomes.RAST.CDS.1104 or (Lelliottia_amnigena_S20_bc20__testmultiplegenomes.RAST.CDS.7259 or Lelliottia_amnigena_S20_bc20__testmultiplegenomes.RAST.CDS.7258).
- H+ + Nicotinamide adenine dinucleotide phosphate - reduced + 3-Ketoglutaryl-ACP-methyl-ester <-> Nicotinamide adenine dinucleotide phosphate + 3-Hydroxyglutaryl-ACP-methyl-ester in the cytosol. 3 oxo glutaryl acp methyl ester reductase (EC 1.1.1.100), encoded by Lelliottia_amnigena_S20_bc20__testmultiplegenomes.RAST.CDS.7261.
- 3-Hydroxyglutaryl-ACP-methyl-ester -> H2O + Enoylglutaryl-ACP-methyl-esters in the cytosol. RXN 11477c (EC 4.2.1.59), encoded by Lelliottia_amnigena_S20_bc20__testmultiplegenomes.RAST.CDS.509.
- H+ + Nicotinamide adenine dinucleotide phosphate - reduced + Enoylglutaryl-ACP-methyl-esters <-> Nicotinamide adenine dinucleotide phosphate + Glutaryl-ACP-methyl-esters in the cytosol. RXN 11478c (EC 1.3.1.10), encoded by Lelliottia_amnigena_S20_bc20__testmultiplegenomes.RAST.CDS.708.
- Malonyl-[acyl-carrier protein] + Glutaryl-ACP-methyl-esters -> CO2 + ACP + 3-Ketopimeloyl-ACP-methyl-esters in the cytosol. RXN 11479c (EC 2.3.1.41), encoded by Lelliottia_amnigena_S20_bc20__testmultiplegenomes.RAST.CDS.1104.
- H+ + Nicotinamide adenine dinucleotide phosphate - reduced + 3-Ketopimeloyl-ACP-methyl-esters <-> Nicotinamide adenine dinucleotide phosphate + 3-hydroxypimeloyl-ACP-methyl-esters in the cytosol. 3 oxo pimeloyl acp methyl ester reductase (EC 1.1.1.100), encoded by Lelliottia_amnigena_S20_bc20__testmultiplegenomes.RAST.CDS.7261.
- 3-hydroxypimeloyl-ACP-methyl-esters -> H2O + Enoylpimeloyl-ACP-methyl-esters in the cytosol. RXN 11481c (EC 4.2.1.59), encoded by Lelliottia_amnigena_S20_bc20__testmultiplegenomes.RAST.CDS.509.